RNA processing > messenger ribonucleoparticle (mRNP) export > TREX-2 mRNP trafficking complex > component PCID2/Thp1
Aegilops tauschii, MapMan bin assignment (PLAZA 5.0)

Identifier: 16.10.2.2
Parent bin: RNA processing > messenger ribonucleoparticle (mRNP) export > TREX-2 mRNP trafficking complex

Genes assigned to this bin (1):
- AET5Gv20492500
